Protein modification > targeting peptide maturation > endomembrane system > SPC endoplasmic signal peptidase complex > component SPCs3
Petunia axillaris, MapMan bin assignment (PLAZA 5.0)

Identifier: 18.11.1.1.4
Parent bin: Protein modification > targeting peptide maturation > endomembrane system > SPC endoplasmic signal peptidase complex

Genes assigned to this bin (2):
- Peaxi162Scf00037g00119
- Peaxi162Scf00071g00651
